Oxidative phosphorylation - Corynebacterium comes
KEGG pathway ccoe00190
Organism: Corynebacterium comes (Prokaryotes > Bacteria > Actinomycetota > Corynebacterium)
Projected from a reference pathway through KEGG orthologs, so not all of it need apply to this organism.
Class: Metabolism > Energy metabolism

Reactions
* Succinate + Quinone => Fumarate + Hydroquinone. Quinone + Succinate <=> Hydroquinone + Fumarate (R02164, EC 1.3.5.1). Catalysed by succinate dehydrogenase flavoprotein subunit: frdA (CETAM_01755); succinate dehydrogenase iron-sulfur subunit: frdB (CETAM_01760); succinate dehydrogenase cytochrome b subunit: CETAM_01750.

Other genes on the map
* CETAM_06545: NADH dehydrogenase-like protein [K03885; EC 1.6.5.9]
* aioB (CETAM_08890): Arsenite oxidase subunit AioB precursor [K03890; EC 7.1.1.8]
* petB (CETAM_08885): Cytochrome b6 [K03891; EC 7.1.1.8]
* qcrC (CETAM_08895): Menaquinol-cytochrome c reductase cytochrome c subunit [K03889; EC 7.1.1.8]
* ctaB (CETAM_06975): Protoheme IX farnesyltransferase [K02257; EC 2.5.1.141]
* ctaF (CETAM_08905): Cytochrome c oxidase polypeptide 4 [K27109; EC 7.1.1.9]
* ctaE (CETAM_08900): Cytochrome c oxidase subunit 3 [K02276; EC 7.1.1.9]
* ctaD (CETAM_10940): Cytochrome c oxidase subunit 1 [K02274; EC 7.1.1.9]
* ctaC (CETAM_08910): Cytochrome c oxidase subunit 2 precursor [K02275; EC 7.1.1.9]
* ctaA (CETAM_06965): Heme A synthase [K02259; EC 1.17.99.9]
* cydA (CETAM_11130): Cytochrome bd ubiquinol oxidase subunit 1 [K00425; EC 7.1.1.7]
* cydB (CETAM_11135): Cytochrome bd-I ubiquinol oxidase subunit 2 [K00426; EC 7.1.1.7]
* atpA (CETAM_05475): ATP synthase subunit alpha [K02111; EC 7.1.2.2, 7.2.2.1]
* atpD (CETAM_05485): ATP synthase subunit beta [K02112; EC 7.1.2.2, 7.2.2.1]
* atpG (CETAM_05480): ATP synthase gamma chain [K02115]
* atpH (CETAM_05470): ATP synthase subunit delta [K02113]
* atpC (CETAM_05490): ATP synthase epsilon chain [K02114]
* atpB (CETAM_05455): ATP synthase subunit a [K02108]
* atpF (CETAM_05465): ATP synthase subunit b [K02109]
* atpE (CETAM_05460): ATP synthase subunit c [K02110]
* ppa (CETAM_11660): Inorganic pyrophosphatase [K01507; EC 3.6.1.1]
* CETAM_03980: Polyphosphate kinase 2 (PPK2) [K22468; EC 2.7.4.34]
* CETAM_11690: Polyphosphate kinase 2 (PPK2) [K22468; EC 2.7.4.34]

Compounds on the reference map, across all species
H2O; ATP; NAD+; NADH; Oxygen; ADP; Orthophosphate; Diphosphate; Succinate; H+; Fumarate; Triphosphate

Modules complete in this genome
* Cytochrome bc1 complex respiratory unit (M00151)
* Cytochrome c oxidase, prokaryotes (M00155)
* F-type ATPase, prokaryotes and chloroplasts (M00157)
